DNA damage response > homologous recombination repair (HR) > Smc5-Smc6 complex > NSE5-NSE6 subcomplex > component NSE6/SNI1
Manihot esculenta, MapMan bin assignment (MapMan store resource 540)

Identifier: 14.3.4.3.2
Parent bin: DNA damage response > homologous recombination repair (HR) > Smc5-Smc6 complex > NSE5-NSE6 subcomplex

Genes assigned to this bin (1):
- manes.16g034500
